A KEGG organism pathway
Organism: Plutella xylostella (diamondback moth) (Eukaryotes > Animals > Insects > Lepidoptera)
Derived from the reference map by orthology, which does not show that the pathway is active here.

Genes:
- 105386125: collagen alpha-1(I) chain [K19721]
- Tsp (105380371): cartilage oligomeric matrix protein [K04659]
- Col4a1 (105386157): collagen alpha-1(IV) chain [K06237]
- vkg (105386159): collagen alpha-1(IV) chain [K06237]
- LOC105383651 (105383651): fibrillin-1 [K17307]
- LOC105395043 (105395043): fibulin-2 [K17307]
- Ldlr (105384983): nidogen [K06826]
- 105392738: agrin isoform X1 [K06254]
- mew (105389439): integrin alpha-PS1 [K06583]
- LOC105387843 (105387843): integrin alpha-PS3 [K06585]
- mys (105394193): integrin beta-PS [K05719]
- Vinc (105380524): vinculin isoform X1 [K05700]
- Dg (105386057): dystroglycan 1 isoform X1 [K06265]
- Scgalpha (105381019): epsilon-sarcoglycan isoform X1 [K27061]
- Scgbeta (105390105): uncharacterized protein LOC105390105 [K12566]
- 105398042: zeta-sarcoglycan [K12563]
- 105397961: delta-sarcoglycan [K12563]
- Syn1 (105382774): beta-1-syntrophin [K24064]
- 105393938: sodium/potassium-transporting ATPase subunit alpha-B [K01539; EC 7.2.2.13]
- 105395060: sodium/potassium-transporting ATPase subunit alpha-2 [K01539; EC 7.2.2.13]
- Atpalpha (105380390): sodium/potassium-transporting ATPase subunit alpha isoform X2 [K01539; EC 7.2.2.13]
- 105380127: sodium/potassium-transporting ATPase subunit beta-1 [K01540]
- 105381286: sodium/potassium-transporting ATPase subunit beta-2 [K01540]
- 105381287: sodium/potassium-transporting ATPase subunit beta-2 [K01540]
- nrv3 (105381288): sodium/potassium-transporting ATPase subunit beta-2 [K01540]
- 105381289: sodium/potassium-transporting ATPase subunit beta-2 [K01540]
- 105382071: sodium/potassium-transporting ATPase subunit beta-1 [K01540]
- 105380126: sodium/potassium-transporting ATPase subunit beta-2 [K01540]
- alpha-Spec (105398674): spectrin alpha chain isoform X1 [K06114]
- beta-Spec (105388846): spectrin beta chain isoform X1 [K06115]
- LOC105385242 (105385242): muscle LIM protein Mlp84B isoform X2 [K09377]
- Mhc (105388810): myosin heavy chain, muscle isoform X6 [K17751]
- zip (105390409): myosin heavy chain, non-muscle isoform X1 [K10352]
- TpnT (105391471): troponin T, skeletal muscle isoform X1 [K12046]
- wupA (105390008): troponin I isoform X5 [K12044]
- Tm1 (105382792): tropomyosin-2 isoform X23 [K10373]
- Tm2 (119693105): tropomyosin-1 [K10373]
- Zasp66 (105395010): LIM domain-binding protein 3 isoform X6 [K23353]
- cpa (105394717): F-actin-capping protein subunit alpha [K10364]
- cpb (105383443): F-actin-capping protein subunit beta isoform X1 [K10365]
- Zasp52 (105391359): PDZ and LIM domain protein Zasp isoform X1 [K19867]
- tmod (105396346): tropomodulin-1 isoform X1 [K10370]
- Frl (105385986): formin-like protein isoform X1 [K23957]
- DAAM (105396640): disheveled-associated activator of morphogenesis 1 isoform X1 [K04512]
- Eno (105387497): enolase [K01689; EC 4.2.1.11]
- 105381197: ankyrin-2 isoform X1 [K09255]
- 105381917: AMP deaminase 2 isoform X1 [K01490; EC 3.5.4.6]
- 105381952: AMP deaminase 2-like [K01490; EC 3.5.4.6]
- LBR (105389055): delta(14)-sterol reductase TM7SF2 [K19532; EC 1.3.1.70]
- 105396884: lamin Dm0 [K07611]

Name of this pathway: Cytoskeleton in muscle cells - Plutella xylostella (diamondback moth)
KEGG pathway pxy04820
Class: Cellular Processes > Cell motility
